Organism: Triticum aestivum
Source: MapMan bin assignment (PLAZA 5.0)

Genes assigned to this bin (16):
LOC123047019 LOC123054851 LOC123064879 LOC123077260 LOC123131063 LOC123138447 LOC123145696 LOC123152720 LOC123159987 LOC123161285 LOC123167055 LOC123175264 LOC123180543 LOC123190693 LOC123191521 TraesCS7A03G0401600

MapMan bin: Lipid metabolism > lipid degradation > triacylglycerol lipase activities > diacyl-/triacylglycerol lipase activities > lipase (OBL)
Identifier: 5.7.1.2.3
Parent bin: Lipid metabolism > lipid degradation > triacylglycerol lipase activities > diacyl-/triacylglycerol lipase activities
